Pathway: Renal cell carcinoma - Trichechus manatus latirostris (Florida manatee)
KEGG pathway tmu05211
Organism: Trichechus manatus latirostris (Florida manatee) (Eukaryotes > Animals > Mammals > other Eutheria)
Projected from a reference pathway through KEGG orthologs, so not all of it need apply to this organism.
Class: Human Diseases > Cancer: specific types

## Interactions and regulation (reference wiring, genes placed by orthology)
- CREBBP/EP300 binds HIF1A/EPAS1.
- HIF1A/EPAS1 induces expression of SLC2A1, VEGFA, TGFB1/TGFB2/TGFB3, PDGFB and TGFA.
- EGLN2/EGLN3/EGLN1 activates HIF1A/EPAS1.
- ARNT/ARNT2 binds HIF1A/EPAS1.
- HGF activates MET.
- MET activates GAB1 by phosphorylation.
- MET activates GRB2.
- GRB2 activates SOS2/SOS1.
- GAB1 activates PIK3CA group (PIK3CA, PIK3CB, PIK3CD, PIK3R2, PIK3R1, PIK3R3), CRK/CRKL, PTPN11 and GRB2.
- PTPN11 acts indirectly on MAPK3/MAPK1.
- MAPK3/MAPK1 activates ETS1 and JUN by phosphorylation.
- CRK/CRKL activates RAPGEF1.
- RAPGEF1 activates RAP1A/RAP1B.
- PIK3CA group acts indirectly on AKT3/AKT2/AKT1.
- AKT3/AKT2/AKT1 inhibits BAD.
- BRAF/RAF1/ARAF activates MAP2K1/MAP2K2 by phosphorylation.
- MAP2K1/MAP2K2 activates MAPK3/MAPK1 by phosphorylation.
- RAC1 activates PAK1 group (PAK1, PAK2, PAK3, PAK4, PAK5, PAK6).
- CDC42 activates PAK1 group.
- Fumarate inhibits EGLN2/EGLN3/EGLN1.

## Genes
- PIK3CA (101346849): phosphatidylinositol 4,5-bisphosphate 3-kinase catalytic subunit alpha isoform isoform X1 [K00922; EC 2.7.1.153]
- PIK3CB (101358678): phosphatidylinositol 4,5-bisphosphate 3-kinase catalytic subunit beta isoform isoform X1 [K00922; EC 2.7.1.153]
- PIK3CD (101359658): phosphatidylinositol 4,5-bisphosphate 3-kinase catalytic subunit delta isoform isoform X2 [K00922; EC 2.7.1.153]
- FH (101349879): fumarate hydratase, mitochondrial [K01679; EC 4.2.1.2]
- BAD (101352047): Bcl-2-antagonist of cell death [K02158]
- PIK3R2 (101343804): phosphatidylinositol 3-kinase regulatory subunit beta [K02649]
- PIK3R1 (101347746): phosphatidylinositol 3-kinase regulatory subunit alpha isoform X1 [K02649]
- PIK3R3 (101351035): phosphatidylinositol 3-kinase regulatory subunit gamma [K02649]
- ETS1 (101342007): protein C-ets-1 isoform X2 [K02678]
- HRAS (101342804): GTPase HRas isoform X2 [K02833]
- SOS2 (101347392): son of sevenless [K03099]
- SOS1 (101359592): son of sevenless [K03099]
- RBX1 (101349359): E3 ubiquitin-protein ligase RBX1 isoform X1 [K03868; EC 2.3.2.32]
- CUL2 (101355736): cullin-2 isoform X1 [K03870]
- VHL (101352062): von Hippel-Lindau disease tumor suppressor isoform X1 [K03871]
- ELOC (101358566): elongin-C [K03872]
- ELOB (101360743): elongin-B [K03873]
- RAP1A (101352801): Ras-related protein Rap-1A [K04353]
- GRB2 (101359012): growth factor receptor-bound protein 2 [K04364]
- BRAF (101353421): B-Raf proto-oncogene serine/threonine-protein kinase [K04365; EC 2.7.11.1]
- RAF1 (101357840): RAF proto-oncogene serine/threonine-protein kinase [K04366; EC 2.7.11.1]
- MAP2K1 (101343332): mitogen-activated protein kinase kinase 1 [K04368; EC 2.7.12.2]
- MAP2K2 (101341078): mitogen-activated protein kinase kinase 2 [K04369; EC 2.7.12.2]
- MAPK3 (101340589): mitogen-activated protein kinase 1/3 [K04371; EC 2.7.11.24]
- MAPK1 (101358526): mitogen-activated protein kinase 1/3 [K04371; EC 2.7.11.24]
- RAC1 (101356054): ras-related C3 botulinum toxin substrate 1 [K04392]
- CDC42 (101361943): cell division control protein 42 homolog isoform X1 [K04393]
- PAK1 (101343358): serine/threonine-protein kinase PAK 1 isoform X1 [K04409; EC 2.7.11.1]
- PAK2 (101355178): p21-activated kinase 2 [K04410; EC 2.7.11.1]
- CRK (101342748): C-crk adapter molecule crk [K04438]
- CRKL (101355809): C-crk adapter molecule crk [K04438]
- JUN (101361653): transcription factor AP-1 [K04448]
- AKT3 (101350197): RAC serine/threonine-protein kinase [K04456; EC 2.7.11.1]
- AKT2 (101356099): RAC serine/threonine-protein kinase [K04456; EC 2.7.11.1]
- AKT1 (101360493): RAC serine/threonine-protein kinase [K04456; EC 2.7.11.1]
- CREBBP (101344282): CREB-binding protein [K04498; EC 2.3.1.48]
- EP300 (101349614): histone acetyltransferase p300 [K04498; EC 2.3.1.48]
- MET (101345595): proto-oncogene tyrosine-protein kinase Met [K05099; EC 2.7.10.1]
- VEGFA (101341920): vascular endothelial growth factor A [K05448]
- HGF (101344799): hepatocyte growth factor isoform X3 [K05460]
- PAK3 (101352984): p21-activated kinase 3 [K05733; EC 2.7.11.1]
- PAK4 (101358969): p21-activated kinase 4 [K05734; EC 2.7.11.1]
- PAK6 (101346499): p21-activated kinase 6 [K05735; EC 2.7.11.1]
- PAK5 (101361889): p21-activated kinase 5 [K05736; EC 2.7.11.1]
- RAPGEF1 (101344782): Rap guanine nucleotide exchange factor 1 [K06277]
- CDKN1A (101342008): cyclin-dependent kinase inhibitor 1A [K06625]
- PTPN11 (101348102): tyrosine-protein phosphatase non-receptor type 11 isoform X2 [K07293; EC 3.1.3.48]
- SLC2A1 (101346113): solute carrier family 2, facilitated glucose transporter member 1 [K07299]
- KRAS (101347525): GTPase KRas isoform X3 [K07827]
- NRAS (101344230): GTPase NRas isoform X1 [K07828]
- RAP1B (101348129): Ras-related protein Rap-1B [K07836]
- HIF1A (101347136): hypoxia-inducible factor 1-alpha isoform X1 [K08268]
- TGFA (101355918): transforming growth factor, alpha [K08774]
- ARAF (101351589): A-Raf proto-oncogene serine/threonine-protein kinase [K08845; EC 2.7.11.1]
- EPAS1 (101356007): endothelial PAS domain-containing protein 1 [K09095]
- ARNT (101340519): aryl hydrocarbon receptor nuclear translocator [K09097]
- TFE3 (101344296): transcription factor E3 [K09105]
- EGLN2 (101351991): egl nine homolog 2 [K09592; EC 1.14.11.29]
- EGLN3 (101359457): egl nine homolog 3 [K09592; EC 1.14.11.29]
- EGLN1 (101361248): egl nine homolog 1 isoform X1 [K09592; EC 1.14.11.29]
- GAB1 (101355014): GRB2-associated-binding protein 1 [K09593]
- FLCN (101354526): folliculin [K09594]
- PRCC (101360626): proline-rich protein PRCC [K13105]
- TGFB1 (101342543): transforming growth factor beta-1 isoform X2 [K13375]
- TGFB2 (101347669): transforming growth factor beta-2 isoform X1 [K13376]
- TGFB3 (101358028): transforming growth factor beta-3 [K13377]
- ARNT2 (101343137): aryl hydrocarbon receptor nuclear translocator 2 isoform X1 [K15589]
- PDGFB (101344115): platelet-derived growth factor subunit B [K17386]
